Organism: Anaerotruncus colihominis DSM 17241. Proteins placed by automatic annotation (unreviewed entries).

Sub-pathway: isopentenyl diphosphate from 1-deoxy-D-xylulose 5-phosphate
Step 1 of 6: 1-deoxy-D-xylulose-5-phosphate reductoisomerase (EC 1.1.1.267). Genes: dxr (ANACOL_01958, B0PB07)
  2-C-methyl-D-erythritol 4-phosphate + NADP(+) = 1-deoxy-D-xylulose 5-phosphate + NADPH + H(+) [RHEA:13717]
Step 2 of 6: 2-C-methyl-D-erythritol 4-phosphate cytidylyltransferase (EC 2.7.7.60). Genes: ispD (ANACOL_02710, B0PDS5)
  2-C-methyl-D-erythritol 4-phosphate + CTP + H(+) = 4-CDP-2-C-methyl-D-erythritol + diphosphate [RHEA:13429]
Step 3 of 6: 4-(cytidine 5'-diphospho)-2-C-methyl-D-erythritol kinase (EC 2.7.1.148). Genes: ispE (ANACOL_03273, B0PEP5)
  4-CDP-2-C-methyl-D-erythritol + ATP = 4-CDP-2-C-methyl-D-erythritol 2-phosphate + ADP + H(+) [RHEA:18437]
Step 4 of 6: 2-C-methyl-D-erythritol 2,4-cyclodiphosphate synthase (EC 4.6.1.12). Genes: ispF (ANACOL_02709, B0PDS4)
  4-CDP-2-C-methyl-D-erythritol 2-phosphate = 2-C-methyl-D-erythritol 2,4-cyclic diphosphate + CMP [RHEA:23864]
Step 5 of 6: (E)-4-hydroxy-3-methylbut-2-enyl-diphosphate synthase (flavodoxin) (EC 1.17.7.3). Genes: ispG (ANACOL_01960, B0PB09)
  (2E)-4-hydroxy-3-methylbut-2-enyl diphosphate + oxidized [flavodoxin] + H2O + 2 H(+) = 2-C-methyl-D-erythritol 2,4-cyclic diphosphate + reduced [flavodoxin] [RHEA:43604]
Step 6 of 6: 4-hydroxy-3-methylbut-2-enyl diphosphate reductase (EC 1.17.7.4). Genes: ispH (ANACOL_02908, B0PEB9)
  dimethylallyl diphosphate + 2 oxidized [2Fe-2S]-[ferredoxin] + H2O = (2E)-4-hydroxy-3-methylbut-2-enyl diphosphate + 2 reduced [2Fe-2S]-[ferredoxin] + 2 H(+) [RHEA:24825]
  isopentenyl diphosphate + 2 oxidized [2Fe-2S]-[ferredoxin] + H2O = (2E)-4-hydroxy-3-methylbut-2-enyl diphosphate + 2 reduced [2Fe-2S]-[ferredoxin] + 2 H(+) [RHEA:24488]

Pathway: isopentenyl diphosphate biosynthesis via DXP pathway (isoprenoid biosynthesis) in Anaerotruncus colihominis DSM 17241.
